# Lysine degradation - Ectobacillus sp. JY-23
KEGG pathway ecto00310
Organism: Ectobacillus sp. JY-23 (Prokaryotes > Bacteria > Bacilli > Ectobacillus)
Derived from the reference map by orthology, which does not show that the pathway is active here.
Class: Metabolism > Amino acid metabolism

## Reactions
- Acetoacetyl-CoA => Acetyl-CoA. 2 Acetyl-CoA <=> CoA + Acetoacetyl-CoA (R00238, EC 2.3.1.9). Catalysed by acetyl-CoA C-acetyltransferase: MUG87_11880.
- [Dihydrolipoyllysine-residue succinyltransferase] S-glutaryldihydrolipoyllysine => Glutaryl-CoA. Glutaryl-CoA + Enzyme N6-(dihydrolipoyl)lysine <=> CoA + [Dihydrolipoyllysine-residue succinyltransferase] S-glutaryldihydrolipoyllysine (R02571, EC 2.3.1.61). Catalysed by 2-oxoglutarate dehydrogenase E2 component (dihydrolipoamide succinyltransferase): odhB (MUG87_19480).
- Enzyme N6-(dihydrolipoyl)lysine => Enzyme N6-(lipoyl)lysine. Enzyme N6-(dihydrolipoyl)lysine + NAD+ <=> Enzyme N6-(lipoyl)lysine + NADH + H+ (R07618, EC 1.8.1.4). Catalysed by dihydrolipoyl dehydrogenase: lpdA (MUG87_06615), lpdA (MUG87_07430).
- L-Lysine <=> (3S)-3,6-Diaminohexanoate (R00461, EC 5.4.3.2). Catalysed by lysine 2,3-aminomutase: ablA (MUG87_02015), ablA (MUG87_02760).
- D-Lysine <=> 6-Amino-2-oxohexanoate. D-Lysine + 2-Oxo acid <=> 6-Amino-2-oxohexanoate + D-Amino acid (R02851, EC 2.6.1.21). Catalysed by D-alanine transaminase: dat (MUG87_11040).
- 4-Trimethylammoniobutanal => 4-Trimethylammoniobutanoate. 4-Trimethylammoniobutanal + NAD+ + H2O <=> 4-Trimethylammoniobutanoate + NADH + H+ (R03283, EC 1.2.1.3). Catalysed by aldehyde dehydrogenase (NAD+): MUG87_00120, MUG87_03420.

## Other genes on the map
- MUG87_02785: CoA transferase subunit
- MUG87_02780: 3-oxoacid CoA-transferase subunit
